One subsystem of AGORA2 Raoultella ornithinolytica 10 5246, a genome-scale metabolic model of Raoultella ornithinolytica 10 5246, version 2.01: 23 reactions and 41 genes.

1. 3-hydroxycinnamate hydroxylase, EC 1.14.13.-
   3-hydroxycinnamic acid + proton + Nicotinamide adenine dinucleotide - reduced + O2 -> 2,3-dihydroxicinnamic acid + Water + Nicotinamide adenine dinucleotide  (cytosol)
   Genes: HMPREF9690_RS12845

2. 3-(3-hydroxy-phenyl)propionate hydroxylase, EC 1.14.13.-
   3-(3-hydroxy-phenyl)propionate + proton + Nicotinamide adenine dinucleotide - reduced + O2 -> 3-(2,3-Dihydroxyphenyl)propanoate + Water + Nicotinamide adenine dinucleotide  (cytosol)
   Genes: HMPREF9690_RS12845

3. L-Arogenate hydro-lyase, EC 4.2.1.51
   L-Arogenate + proton -> Carbon dioxide + Water + L-phenylalanine  (cytosol)
   Genes: 883121.3.3789_14.peg

4. Phenylalanine Transaminase, EC 2.6.1.1, 2.6.1.42, 2.6.1.5, 2.6.1.57, 2.6.1.58, 2.6.1.9
   2-Oxoglutarate + L-phenylalanine <-> L-glutamate + keto-phenylpyruvate  (cytosol)
   Genes: 883121.3.1016_21.peg or 883121.3.1085_21.peg or 883121.3.1183_21.peg or 883121.3.1567_21.peg or 883121.3.2086_21.peg or 883121.3.2113_21.peg or 883121.3.2285_21.peg or 883121.3.2411_21.peg or 883121.3.3209_20.peg or 883121.3.3815_21.peg or 883121.3.4212_21.peg or 883121.3.469_21.peg or 883121.3.81_16.peg or 883121.3.999_21.peg

5. Phenylpyruvate:Oxygen Oxidoreductase (Hydroxylating, Decarboxylating), EC 1.13.11.27
   O2 + keto-phenylpyruvate -> 2-Hydroxyphenylacetate + Carbon dioxide  (cytosol)
   Genes: HMPREF9690_RS12805 or HMPREF9690_RS12810

6. 3-deoxy-D-arabino-heptulosonate 7-phosphate synthetase, EC 4.1.2.15
   D-Erythrose 4-phosphate + Water + Phosphoenolpyruvate -> 2-Dehydro-3-deoxy-D-arabino-heptonate 7-phosphate + hydrogenphosphate  (cytosol)
   Genes: unknown gene and (HMPREF9690_RS19240 or HMPREF9690_RS07905 or HMPREF9690_RS12705) and unknown gene

7. 3-dehydroquinate synthase, EC 4.2.3.4
   2-Dehydro-3-deoxy-D-arabino-heptonate 7-phosphate -> 3-Dehydroquinate + hydrogenphosphate  (cytosol)
   Genes: HMPREF9690_RS04005

8. 3-dehydroquinate dehydratase, irreversible, EC 4.2.1.10
   3-Dehydroquinate -> 3-Dehydroshikimate + Water  (cytosol)
   Genes: HMPREF9690_RS22765 or HMPREF9690_RS04450

9. shikimate dehydrogenase, EC 1.1.1.25
   3-Dehydroshikimate + proton + Nicotinamide adenine dinucleotide phosphate - reduced <-> Nicotinamide adenine dinucleotide phosphate + Shikimate  (cytosol)
   Genes: (HMPREF9690_RS04385 or HMPREF9690_RS12815 or HMPREF9690_RS21125) or HMPREF9690_RS25590

10. shikimate kinase, EC 2.7.1.71
   ATP + Shikimate -> ADP + proton + Shikimate 5-phosphate  (cytosol)
   Genes: 883121.3.4542_1.peg or 883121.3.909_3.peg

11. 3-phosphoshikimate 1-carboxyvinyltransferase, EC 2.5.1.19
   Phosphoenolpyruvate + Shikimate 5-phosphate <-> 5-O-(1-Carboxyvinyl)-3-phosphoshikimate + hydrogenphosphate  (cytosol)
   Genes: 883121.3.1548_6.peg

12. chorismate synthase, EC 4.2.3.5
   5-O-(1-Carboxyvinyl)-3-phosphoshikimate -> chorismate + hydrogenphosphate  (cytosol)
   Genes: 883121.3.3491_9.peg

13. chorismate mutase, EC 5.4.99.5
   chorismate -> Prephenate  (cytosol)
   Genes: 883121.3.3726_10_13.peg or 883121.3.3728_10_23.peg

14. L-arogenate:2-oxoglutarate aminotransferase, EC 2.6.1.57
   L-Arogenate + Oxaloacetate <-> L-aspartate + Prephenate  (cytosol)
   Genes: 883121.3.1016_21.peg or 883121.3.1085_21.peg or 883121.3.1183_21.peg or 883121.3.1567_21.peg or 883121.3.2086_21.peg or 883121.3.2113_21.peg or 883121.3.2285_21.peg or 883121.3.2411_21.peg or 883121.3.3209_20.peg or 883121.3.3815_21.peg or 883121.3.4212_21.peg or 883121.3.469_21.peg or 883121.3.81_16.peg or 883121.3.999_21.peg

15. prephenate dehydratase, EC 4.2.1.51
   proton + Prephenate -> Carbon dioxide + Water + keto-phenylpyruvate  (cytosol)
   Genes: 883121.3.3726_10_13.peg or 883121.3.3789_14.peg

16. 2-hydroxy-6-ketonona-2,4-dienedioic acid hydrolase, EC 3.7.1.-
   Water + 2-Hydroxy-6-oxonona-2,4-diene-1,9-dioate -> proton + 2-Oxopent-4-enoate + Succinate  (cytosol)
   Genes: HMPREF9690_RS12855

17. 2-oxopent-4-enoate hydratase, EC 4.2.1.80
   Water + 2-Oxopent-4-enoate -> 4-Hydroxy-2-oxopentanoate  (cytosol)
   Genes: HMPREF9690_RS12860

18. 4-hydroxy-2-oxopentanoate aldolase, EC 4.1.3.39
   4-Hydroxy-2-oxopentanoate -> Acetaldehyde + Pyruvate  (cytosol)
   Genes: HMPREF9690_RS12870

19. 2-hydroxy-6-ketononotrienedioate hydrolase, EC 3.7.1.14
   Water + 2-hydroxy-6-ketononatrienedioate -> Fumarate + proton + 2-Oxopent-4-enoate  (cytosol)
   Genes: HMPREF9690_RS12855

20. Melilotate 3-monooxygenase, EC 1.14.13.4
   proton + Melilotate + Nicotinamide adenine dinucleotide - reduced + O2 -> 3-(2,3-Dihydroxyphenyl)propanoate + Water + Nicotinamide adenine dinucleotide  (cytosol)
   Genes: HMPREF9690_RS12845

21. Quinate:pyrroloquinoline-quinone 5-oxidoreductase, EC 1.1.99.25
   Pyrroloquinoline-quinone + Quinate -> 3-Dehydroquinate + Reduced pyrroloquinoline-quinone  (cytosol)
   Genes: HMPREF9690_RS15825 or HMPREF9690_RS13220

22. Phenylacetaldehyde:NAD+ Oxidoreductase Phenylalanine Metabolism Styrene Degradation, EC 1.2.1.5
   Water + Nicotinamide adenine dinucleotide + phenylacetaldehyde -> 2 proton + Nicotinamide adenine dinucleotide - reduced + phenylacetate  (cytosol)
   Genes: HMPREF9690_RS16090

23. Phenylacetate Coenzyme A Ligase, EC 6.2.1.30
   ATP + Coenzyme A + phenylacetate -> AMP + phenylacetyl-CoA(4-) + Diphosphate  (cytosol)
   Genes: HMPREF9690_RS16010

Genes: HMPREF9690_RS12845, 883121.3.3789_14.peg, 883121.3.3726_10_13.peg, 883121.3.3728_10_23.peg, 883121.3.3491_9.peg, HMPREF9690_RS19240, HMPREF9690_RS07905, HMPREF9690_RS12705, HMPREF9690_RS04005, HMPREF9690_RS22765, HMPREF9690_RS04450, HMPREF9690_RS12855, HMPREF9690_RS12870, 883121.3.1016_21.peg, 883121.3.1085_21.peg, 883121.3.1183_21.peg, 883121.3.1567_21.peg, 883121.3.2086_21.peg, 883121.3.2113_21.peg, 883121.3.2285_21.peg, 883121.3.2411_21.peg, 883121.3.3209_20.peg, 883121.3.3815_21.peg, 883121.3.4212_21.peg, 883121.3.469_21.peg, 883121.3.81_16.peg, 883121.3.999_21.peg, HMPREF9690_RS12860, HMPREF9690_RS16010, HMPREF9690_RS12805, HMPREF9690_RS12810, 883121.3.1548_6.peg, HMPREF9690_RS15825, HMPREF9690_RS13220, HMPREF9690_RS04385, HMPREF9690_RS12815, HMPREF9690_RS21125, HMPREF9690_RS25590, 883121.3.4542_1.peg, 883121.3.909_3.peg, HMPREF9690_RS16090

Subsystem: Phenylalanine metabolism